MapMan bin: Vesicle trafficking > post-Golgi trafficking > target membrane fusion > membrane fusion complexes > Qc-type SNARE components > SYP6-group component
Species: Malus domestica
Database: MapMan bin assignment (PLAZA 5.0)
Identifier: 22.3.5.1.4.2
Parent bin: Vesicle trafficking > post-Golgi trafficking > target membrane fusion > membrane fusion complexes > Qc-type SNARE components

Genes assigned to this bin (2):
- MD11G1217000
- MD03G1200000
